Organism: Oryza brachyantha
Source: MapMan bin assignment (PLAZA 5.0)

Genes assigned to this bin (7):
LOC102700710, LOC102703633, LOC102711861, LOC102712065, LOC102717026, LOC102721378, OB0168G10020

MapMan bin: Protein modification > phosphorylation > protein kinase (NEK)
Identifier: 18.4.14
Parent bin: Protein modification > phosphorylation
